Organism: Olleya namhaensis. Proteins placed by automatic annotation (unreviewed entries).

Sub-pathway: phosphatidylethanolamine from CDP-diacylglycerol
Step 2 of 2: phosphatidylserine decarboxylase (EC 4.1.1.65). Genes: psd (SAMN05443431_108188, A0A1I3RZ11)
  a 1,2-diacyl-sn-glycero-3-phospho-L-serine + H(+) = a 1,2-diacyl-sn-glycero-3-phosphoethanolamine + CO2 [RHEA:20828]

Pathway: phosphatidylethanolamine biosynthesis (phospholipid metabolism) in Olleya namhaensis.
